Redox homeostasis > glutathione-based redox regulation > glutathione S-transferase activities > class theta glutathione S-transferase
Gossypium hirsutum, MapMan bin assignment (PLAZA 5.0)

Identifier: 10.3.3.2
Parent bin: Redox homeostasis > glutathione-based redox regulation > glutathione S-transferase activities

Genes assigned to this bin (12):
- Gohir.A08G181700
- Gohir.D08G200400
- Gohir.A11G022100
- Gohir.D11G021800
- Gohir.A08G181800
- Gohir.D11G021900
- Gohir.A12G227533
- Gohir.D12G230100
- Gohir.A11G022200
- Gohir.A12G227600
- Gohir.D08G200300
- Gohir.D12G229900
